A KEGG organism pathway
Organism: Antarcticirhabdus aurantiaca (Prokaryotes > Bacteria > Alphaproteobacteria > Antarcticirhabdus)
Derived from the reference map by orthology, which does not show that the pathway is active here.

Reaction sequence 1
(1) Pantothenate => D-4'-Phosphopantothenate. ATP + Pantothenate <=> ADP + D-4'-Phosphopantothenate (R03018, EC 2.7.1.33). Catalysed by type I pantothenate kinase: coaA (OXU80_27935).
(2) D-4'-Phosphopantothenate => (R)-4'-Phosphopantothenoyl-L-cysteine. CTP + D-4'-Phosphopantothenate + L-Cysteine <=> CMP + Diphosphate + (R)-4'-Phosphopantothenoyl-L-cysteine (R04231, EC 6.3.2.5). Catalysed by phosphopantothenoylcysteine decarboxylase / phosphopantothenate---cysteine ligase: coaBC (OXU80_23410).
(3) (R)-4'-Phosphopantothenoyl-L-cysteine => Pantetheine 4'-phosphate. (R)-4'-Phosphopantothenoyl-L-cysteine <=> Pantetheine 4'-phosphate + CO2 (R03269, EC 4.1.1.36). Catalysed by phosphopantothenoylcysteine decarboxylase / phosphopantothenate---cysteine ligase: coaBC.
(4) Pantetheine 4'-phosphate <=> Dephospho-CoA. ATP + Pantetheine 4'-phosphate <=> Diphosphate + Dephospho-CoA (R03035, EC 2.7.7.3). Catalysed by pantetheine-phosphate adenylyltransferase: coaD (OXU80_12610).
(5) Dephospho-CoA => CoA. ATP + Dephospho-CoA <=> ADP + CoA (R00130, EC 2.7.1.24). Catalysed by dephospho-CoA kinase: coaE (OXU80_28285).

Reaction sequence 2
(1) Uracil <=> 5,6-Dihydrouracil. 5,6-Dihydrouracil + NAD+ <=> Uracil + NADH + H+ (R00977, EC 1.3.1.1). Catalysed by dihydropyrimidine dehydrogenase (NAD+) subunit PreT: OXU80_08795; dihydropyrimidine dehydrogenase (NAD+) subunit PreA: preA (OXU80_08800).
(2) 5,6-Dihydrouracil => 3-Ureidopropionate. 5,6-Dihydrouracil + H2O <=> 3-Ureidopropionate (R02269, EC 3.5.2.2). Catalysed by dihydropyrimidinase: hydA (OXU80_08825), hydA (OXU80_26485).
(3) 3-Ureidopropionate => beta-Alanine. 3-Ureidopropionate + H2O <=> beta-Alanine + CO2 + Ammonia (R00905, EC 3.5.1.6). Catalysed by beta-ureidopropionase / N-carbamoyl-L-amino-acid hydrolase: OXU80_08820.
(4) New starting compound: Thymine => (R)-5,6-Dihydrothymine. (R)-5,6-Dihydrothymine + NAD+ <=> Thymine + NADH + H+ (R11026, EC 1.3.1.1). Catalysed by dihydropyrimidine dehydrogenase (NAD+) subunit PreT: OXU80_08795; dihydropyrimidine dehydrogenase (NAD+) subunit PreA: preA.
(5) (R)-5,6-Dihydrothymine => (R)-3-Ureidoisobutyrate. (R)-5,6-Dihydrothymine + H2O <=> (R)-3-Ureidoisobutyrate (R03055, EC 3.5.2.2). Catalysed by dihydropyrimidinase: hydA.
(6) (R)-3-Ureidoisobutyrate => (R)-3-Amino-2-methylpropanoate. (R)-3-Ureidoisobutyrate + H2O <=> (R)-3-Amino-2-methylpropanoate + CO2 + Ammonia (R04666, EC 3.5.1.6). Catalysed by beta-ureidopropionase / N-carbamoyl-L-amino-acid hydrolase: OXU80_08820.

Reaction sequence 3 (genes listed for only part of it)
(1) L-Valine <=> 3-Methyl-2-oxobutanoic acid. L-Valine + 2-Oxoglutarate <=> 3-Methyl-2-oxobutanoic acid + L-Glutamate (R01214, EC 2.6.1.42). Catalysed by branched-chain amino acid aminotransferase: OXU80_07705, OXU80_17030.
(2) 3-Methyl-2-oxobutanoic acid => 2-Dehydropantoate. 5,10-Methylenetetrahydrofolate + 3-Methyl-2-oxobutanoic acid + H2O <=> Tetrahydrofolate + 2-Dehydropantoate (R01226, EC 2.1.2.11). Catalysed by 3-methyl-2-oxobutanoate hydroxymethyltransferase: panB (OXU80_20640).
(3) 2-Dehydropantoate <=> (R)-Pantoate. (R)-Pantoate + NADP+ <=> 2-Dehydropantoate + NADPH + H+ (R02472, EC 1.1.1.169). Catalysed by 2-dehydropantoate 2-reductase: OXU80_01035.
(4) New starting compound: L-Aspartate => beta-Alanine. Reaction R00489. No gene is listed for this step.
(5) (R)-Pantoate + beta-Alanine => Pantothenate. ATP + (R)-Pantoate + beta-Alanine <=> AMP + Diphosphate + Pantothenate (R02473, EC 6.3.2.1). Catalysed by pantoate--beta-alanine ligase: panC (OXU80_20645).

Further reactions
* Pantetheine 4'-phosphate <=> Dephospho-CoA. Dephospho-CoA + H2O <=> Pantetheine 4'-phosphate + AMP (R03036, EC 3.6.1.9). Catalysed by nucleoside triphosphate diphosphatase: mazG (OXU80_12210).
* CoA + Apo-[acyl-carrier protein] => Acyl-carrier protein + Adenosine 3',5'-bisphosphate. CoA + Apo-[acyl-carrier protein] <=> Adenosine 3',5'-bisphosphate + Acyl-carrier protein (R01625, EC 2.7.8.7). Catalysed by holo-[acyl-carrier protein] synthase: acpS (OXU80_17260).
* Pyruvate => (S)-2-Acetolactate. (S)-2-Acetolactate + CO2 <=> 2 Pyruvate (R00226, EC 2.2.1.6). Catalysed by acetolactate synthase I/II/III large subunit: OXU80_07460, OXU80_16560, OXU80_25085; acetolactate synthase I/III small subunit: ilvN (OXU80_16555).
* (S)-2-Acetolactate => (R)-2,3-Dihydroxy-3-methylbutanoate. (R)-2,3-Dihydroxy-3-methylbutanoate + NADP+ <=> (S)-2-Acetolactate + NADPH + H+ (R04439, EC 1.1.1.86). Catalysed by ketol-acid reductoisomerase: ilvC (OXU80_16515).
* (R)-2,3-Dihydroxy-3-methylbutanoate => 3-Methyl-2-oxobutanoic acid. (R)-2,3-Dihydroxy-3-methylbutanoate <=> 3-Methyl-2-oxobutanoic acid + H2O (R04441, EC 4.2.1.9). Catalysed by dihydroxy-acid dehydratase: ilvD (OXU80_03200).
* Pantetheine => Pantetheine 4'-phosphate. ATP + Pantetheine <=> ADP + Pantetheine 4'-phosphate (R02971, EC 2.7.1.33). Catalysed by type I pantothenate kinase: coaA.
* N-((R)-Pantothenoyl)-L-cysteine => (R)-4'-Phosphopantothenoyl-L-cysteine. ATP + N-((R)-Pantothenoyl)-L-cysteine <=> ADP + (R)-4'-Phosphopantothenoyl-L-cysteine (R04391, EC 2.7.1.33). Catalysed by type I pantothenate kinase: coaA.

This pathway is Pantothenate and CoA biosynthesis - Antarcticirhabdus aurantiaca.
KEGG pathway jav00770
Class: Metabolism > Metabolism of cofactors and vitamins

Modules complete in this genome
* Valine/isoleucine biosynthesis, pyruvate => valine / 2-oxobutanoate => isoleucine (M00019)
* Pyrimidine degradation, uracil => beta-alanine, thymine => 3-aminoisobutanoate (M00046)
* Coenzyme A biosynthesis, pantothenate => CoA (M00120)
